One subsystem of EMBL GEMs Mycobacterium doricum DSM 44339, a genome-scale metabolic model of Mycobacterium doricum DSM 44339: 91 reactions and 21 genes.
The model file names no subsystems; reactions are grouped by the subsystem or pathway that their identifiers have in BiGG, VMH, KEGG or MetaCyc, so a group may be only a fragment of its pathway.

reaction | equation | compartment | EC | gene rule | PMID
Diacylglycerol kinase (n-C12:0) | 1,2-Diacyl-sn-glycerol (didodecanoyl, n-C12:0) + ATP → ADP + H+ + 1,2-didodecanoyl-sn-glycerol 3-phosphate | cytosol | - | WP_085190082.1 | -
CDP-diacylglycerol synthetase (n-C12:0) | CTP + H+ + 1,2-didodecanoyl-sn-glycerol 3-phosphate → CDP-1,2-didodecanoylglycerol + Diphosphate | cytosol | 2.7.7.41 | WP_085191040.1 | -
Phosphatidylglycerol synthase (n-C12:0) | CDP-1,2-didodecanoylglycerol + Glycerol 3-phosphate → CMP + H+ + Phosphatidylglycerophosphate (didodecanoyl, n-C12:0) | cytosol | 2.7.8.5 | - | -
Phosphatidylglycerol phosphate phosphatase (n-C14:0) | H2O + Phosphatidylglycerophosphate (didodecanoyl, n-C12:0) → Phosphatidylglycerol (didodecanoyl, n-C12:0) + Phosphate | cytosol | 3.1.3.27 | - | -
Diacylglycerol kinase (n-C14:0) | 1,2-Diacyl-sn-glycerol (ditetradecanoyl, n-C14:0) + ATP → ADP + H+ + 1,2-ditetradecanoyl-sn-glycerol 3-phosphate | cytosol | - | WP_085190082.1 | -
CDP-diacylglycerol synthetase (n-C14:0) | CTP + H+ + 1,2-ditetradecanoyl-sn-glycerol 3-phosphate → CDP-1,2-ditetradecanoylglycerol + Diphosphate | cytosol | 2.7.7.41 | WP_085191040.1 | -
Phosphatidylglycerol synthase (n-C14:0) | CDP-1,2-ditetradecanoylglycerol + Glycerol 3-phosphate → CMP + H+ + Phosphatidylglycerophosphate (ditetradecanoyl, n-C14:0) | cytosol | - | - | -
Phosphatidylglycerol phosphate phosphatase (n-C14:0) | H2O + Phosphatidylglycerophosphate (ditetradecanoyl, n-C14:0) → Phosphatidylglycerol (ditetradecanoyl, n-C14:0) + Phosphate | cytosol | - | - | -
Diacylglycerol kinase (n-C16:0) | 1,2-Diacyl-sn-glycerol (dihexadecanoyl, n-C16:0) + ATP → ADP + H+ + 1,2-dihexadecanoyl-sn-glycerol 3-phosphate | cytosol | 2.7.1.107 | WP_085190082.1 or WP_085192197.1 | -
CDP-diacylglycerol synthetase (n-C16:0) | CTP + H+ + 1,2-dihexadecanoyl-sn-glycerol 3-phosphate → CDP-1,2-dihexadecanoylglycerol + Diphosphate | cytosol | 2.7.7.41 | WP_085191040.1 or WP_085191118.1 | -
CDPPT160 | CDP-1,2-dihexadecanoylglycerol + Myo-Inositol → CMP + H+ + Phosphatidyl 1D myo inositol | cytosol | - | WP_085190847.1 | -
Phosphatidylglycerol synthase (n-C16:0) | CDP-1,2-dihexadecanoylglycerol + Glycerol 3-phosphate → CMP + H+ + Phosphatidylglycerophosphate (dihexadecanoyl, n-C16:0) | cytosol | 2.7.8.5 | WP_085190998.1 or WP_085192849.1 | -
Phosphatidylserine syntase (n-C16:0) | CDP-1,2-dihexadecanoylglycerol + L-Serine → CMP + H+ + Phosphatidylserine (dihexadecanoyl, n-C16:0) | cytosol | 2.7.8.8 | WP_085189606.1 | -
Phosphatidylserine decarboxylase (n-C16:0) | H+ + Phosphatidylserine (dihexadecanoyl, n-C16:0) → CO2 + Phosphatidylethanolamine (dihexadecanoyl, n-C16:0) | cytosol | 4.1.1.65 | WP_085189608.1 | -
Diacylglycerol kinase (n-C18:0) | 1,2-Diacyl-sn-glycerol (dioctadecanoyl, n-C18:0) + ATP → ADP + H+ + 1,2-dioctadecanoyl-sn-glycerol 3-phosphate | cytosol | - | WP_085190082.1 | -
CDP-diacylglycerol synthetase (n-C18:0) | CTP + H+ + 1,2-dioctadecanoyl-sn-glycerol 3-phosphate → CDP-1,2-dioctadecanoylglycerol + Diphosphate | cytosol | 2.7.7.41 | WP_085191040.1 | -
Phosphatidylserine syntase (n-C18:0) | CDP-1,2-dioctadecanoylglycerol + L-Serine → CMP + H+ + Phosphatidylserine (dioctadecanoyl, n-C18:0) | cytosol | 2.7.8.8 | WP_085189606.1 | -
Phosphatidylserine decarboxylase (n-C18:0) | H+ + Phosphatidylserine (dioctadecanoyl, n-C18:0) → CO2 + Phosphatidylethanolamine (dioctadecanoyl, n-C18:0) | cytosol | 4.1.1.65 | WP_085189608.1 | -
Lysophospholipase L2 (2-acylglycerophosphotidate, n-C14:1) | 2-tetradec-7-enoyl-sn-glycerol 3-phosphate + H2O → Glycerol 3-phosphate + 2 H+ + Tetradecenoate (n-C14:1) | cytosol | 3.1.1.5 | - | -
Glycerol-3-phosphate acyltransferase (C12:0) | Dodecanoyl-ACP (n-C12:0ACP) + Glycerol 3-phosphate → 1-dodecanoyl-sn-glycerol 3-phosphate + Acyl carrier protein | cytosol | 2.3.1.15 | - | -
1-tetradecanoyl-sn-glycerol 3-phosphate O-acyltransferase (n-C12:0) | 1-dodecanoyl-sn-glycerol 3-phosphate + Dodecanoyl-ACP (n-C12:0ACP) → Acyl carrier protein + 1,2-didodecanoyl-sn-glycerol 3-phosphate | cytosol | 2.3.1.51 | WP_085188993.1 | -
Glycerol-3-phosphate acyltransferase (C14:0) | Glycerol 3-phosphate + Myristoyl-ACP (n-C14:0ACP) → 1-tetradecanoyl-sn-glycerol 3-phosphate + Acyl carrier protein | cytosol | 2.3.1.15 | - | -
1-tetradecanoyl-sn-glycerol 3-phosphate O-acyltransferase (n-C14:0) | 1-tetradecanoyl-sn-glycerol 3-phosphate + Myristoyl-ACP (n-C14:0ACP) → Acyl carrier protein + 1,2-ditetradecanoyl-sn-glycerol 3-phosphate | cytosol | 2.3.1.51 | WP_085188993.1 | -
Glycerol-3-phosphate acyltransferase (C14:1) | Glycerol 3-phosphate + Cis-tetradec-7-enoyl-[acyl-carrier protein] (n-C14:1) → 1-tetradec-7-enoyl-sn-glycerol 3-phosphate + Acyl carrier protein | cytosol | 2.3.1.15 | - | -
1-tetradec-7-enoyl-sn-glycerol 3-phosphate O-acyltransferase (n-C14:1) | 1-tetradec-7-enoyl-sn-glycerol 3-phosphate + Cis-tetradec-7-enoyl-[acyl-carrier protein] (n-C14:1) → Acyl carrier protein + 1,2-ditetradec-7-enoyl-sn-glycerol 3-phosphate | cytosol | 2.3.1.51 | WP_085188993.1 | -
Phosphatidate phosphatase (n-C14:1) | H2O + 1,2-ditetradec-7-enoyl-sn-glycerol 3-phosphate → 1,2-Diacyl-sn-glycerol (ditetradec-7-enoyl, n-C14:1) + Phosphate | cytosol | - | - | -
Diacylglycerol kinase (n-C14:1) | 1,2-Diacyl-sn-glycerol (ditetradec-7-enoyl, n-C14:1) + ATP → ADP + H+ + 1,2-ditetradec-7-enoyl-sn-glycerol 3-phosphate | cytosol | - | WP_085190082.1 | -
Glycerol-3-phosphate acyltransferase (C16:0) | Glycerol 3-phosphate + Palmitoyl-ACP (n-C16:0ACP) → 1-hexadecanoyl-sn-glycerol 3-phosphate + Acyl carrier protein | cytosol | 2.3.1.15 | WP_085189725.1 | -
1-hexadecanoyl-sn-glycerol 3-phosphate O-acyltransferase (n-C16:0) | 1-hexadecanoyl-sn-glycerol 3-phosphate + Palmitoyl-ACP (n-C16:0ACP) → Acyl carrier protein + 1,2-dihexadecanoyl-sn-glycerol 3-phosphate | cytosol | 2.3.1.51 | WP_085188993.1 or WP_085189723.1 or WP_085191219.1 or WP_085192195.1 | -
Glycerol-3-phosphate acyltransferase (C16:1) | Glycerol 3-phosphate + Cis-hexadec-9-enoyl-[acyl-carrier protein] (n-C16:1) → 1-hexadec-9-enoyl-sn-glycerol 3-phosphate + Acyl carrier protein | cytosol | 2.3.1.15 | - | -
1-hexadec-7-enoyl-sn-glycerol 3-phosphate O-acyltransferase (n-C16:1) | 1-hexadec-9-enoyl-sn-glycerol 3-phosphate + Cis-hexadec-9-enoyl-[acyl-carrier protein] (n-C16:1) → Acyl carrier protein + 1,2-dihexadec-9-enoyl-sn-glycerol 3-phosphate | cytosol | 2.3.1.51 | WP_085188993.1 or WP_085192195.1 | -
CDP-diacylglycerol synthetase (n-C16:1) | CTP + H+ + 1,2-dihexadec-9-enoyl-sn-glycerol 3-phosphate → CDP-1,2-dihexadec-9-enoylglycerol + Diphosphate | cytosol | 2.7.7.41 | WP_085191040.1 | -
CDP-Diacylglycerol pyrophostatase (n-C16:1) | CDP-1,2-dihexadec-9-enoylglycerol + H2O → CMP + 2 H+ + 1,2-dihexadec-9-enoyl-sn-glycerol 3-phosphate | cytosol | 3.6.1.26 | - | -
Phosphatidate phosphatase (n-C16:1) | H2O + 1,2-dihexadec-9-enoyl-sn-glycerol 3-phosphate → 1,2-Diacyl-sn-glycerol (dihexadec-9-enoyl, n-C16:1) + Phosphate | cytosol | - | - | -
Diacylglycerol kinase (n-C16:1) | 1,2-Diacyl-sn-glycerol (dihexadec-9-enoyl, n-C16:1) + ATP → ADP + H+ + 1,2-dihexadec-9-enoyl-sn-glycerol 3-phosphate | cytosol | - | WP_085190082.1 | -
Glycerol-3-phosphate acyltransferase (C18:0) | Glycerol 3-phosphate + Octadecanoyl-ACP (n-C18:0ACP) → 1-octadecanoyl-sn-glycerol 3-phosphate + Acyl carrier protein | cytosol | 2.3.1.15 | - | -
1-octadecanoyl-sn-glycerol 3-phosphate O-acyltransferase (n-C18:0) | 1-octadecanoyl-sn-glycerol 3-phosphate + Octadecanoyl-ACP (n-C18:0ACP) → Acyl carrier protein + 1,2-dioctadecanoyl-sn-glycerol 3-phosphate | cytosol | 2.3.1.51 | WP_085188993.1 or WP_085192195.1 | -
Glycerol-3-phosphate acyltransferase (C18:1) | Glycerol 3-phosphate + Cis-octadec-11-enoyl-[acyl-carrier protein] (n-C18:1) → 1-octadec-11-enoyl-sn-glycerol 3-phosphate + Acyl carrier protein | cytosol | 2.3.1.15 | - | -
1-octadec-7-enoyl-sn-glycerol 3-phosphate O-acyltransferase (n-C18:1) | 1-octadec-11-enoyl-sn-glycerol 3-phosphate + Cis-octadec-11-enoyl-[acyl-carrier protein] (n-C18:1) → Acyl carrier protein + 1,2-dioctadec-11-enoyl-sn-glycerol 3-phosphate | cytosol | 2.3.1.51 | WP_085188993.1 or WP_085192195.1 | -
CDP-diacylglycerol synthetase (n-C18:1) | CTP + H+ + 1,2-dioctadec-11-enoyl-sn-glycerol 3-phosphate → CDP-1,2-dioctadec-11-enoylglycerol + Diphosphate | cytosol | 2.7.7.41 | WP_085191040.1 | -
CDP-Diacylglycerol pyrophostatase (n-C18:1) | CDP-1,2-dioctadec-11-enoylglycerol + H2O → CMP + 2 H+ + 1,2-dioctadec-11-enoyl-sn-glycerol 3-phosphate | cytosol | 3.6.1.26 | - | -
Phosphatidate phosphatase (n-C18:1) | H2O + 1,2-dioctadec-11-enoyl-sn-glycerol 3-phosphate → 1,2-Diacyl-sn-glycerol (dioctadec-11-enoyl, n-C18:1) + Phosphate | cytosol | - | - | -
Diacylglycerol kinase (n-C18:1) | 1,2-Diacyl-sn-glycerol (dioctadec-11-enoyl, n-C18:1) + ATP → ADP + H+ + 1,2-dioctadec-11-enoyl-sn-glycerol 3-phosphate | cytosol | - | WP_085190082.1 | -
Glycerol-3-phosphate dehydrogenase (NAD) | Glycerol 3-phosphate + NAD+ ⇌ Dihydroxyacetone phosphate + H+ + NADH | cytosol | 1.1.1.94 | WP_085187072.1 or WP_085192144.1 or WP_099050163.1 | -
2-acyl-glycerophospho-ethanolamine acyltransferase (n-C14:1) | 2-Acyl-sn-glycero-3-phosphoethanolamine (n-C14:1) + ATP + Tetradecenoate (n-C14:1) → AMP + Phosphatidylethanolamine (ditetradec-7-enoyl, n-C14:1) + Diphosphate | cytosol | - | WP_085192700.1 | -
2-acyl-glycerophospho-glycerol acyltransferase (n-C14:1) | 2-Acyl-sn-glycero-3-phosphoglycerol (n-C14:1) + ATP + Tetradecenoate (n-C14:1) → AMP + Phosphatidylglycerol (ditetradec-7-enoyl, n-C14:1) + Diphosphate | cytosol | - | WP_085192700.1 | -
Lysophospholipase L2 (2-acylglycerophosphotidate, n-C16:1) | 2-hexadec-9-enoyl-sn-glycerol 3-phosphate + H2O → Glycerol 3-phosphate + 2 H+ + Hexadecenoate (n-C16:1) | cytosol | - | - | -
2-acyl-glycerophospho-ethanolamine acyltransferase (n-C16:1) | 2-Acyl-sn-glycero-3-phosphoethanolamine (n-C16:1) + ATP + Hexadecenoate (n-C16:1) → AMP + Phosphatidylethanolamine (dihexadec-9enoyl, n-C16:1) + Diphosphate | cytosol | - | WP_085192700.1 | -
2-acyl-glycerophospho-glycerol acyltransferase (n-C16:1) | 2-Acyl-sn-glycero-3-phosphoglycerol (n-C16:1) + ATP + Hexadecenoate (n-C16:1) → AMP + Phosphatidylglycerol (dihexadec-9-enoyl, n-C16:1) + Diphosphate | cytosol | - | WP_085192700.1 | -
Lysophospholipase L2 (2-acylglycerophosphotidate, n-C18:1) | 2-octadec-11-enoyl-sn-glycerol 3-phosphate + H2O → Glycerol 3-phosphate + 2 H+ + Octadecenoate (n-C18:1) | cytosol | - | - | -
2-acyl-glycerophospho-ethanolamine acyltransferase (n-C18:1) | 2-Acyl-sn-glycero-3-phosphoethanolamine (n-C18:1) + ATP + Octadecenoate (n-C18:1) → AMP + Phosphatidylethanolamine (dioctadec-11-enoyl, n-C18:1) + Diphosphate | cytosol | - | WP_085192700.1 | -
2-acyl-glycerophospho-glycerol acyltransferase (n-C18:1) | 2-Acyl-sn-glycero-3-phosphoglycerol (n-C18:1) + ATP + Octadecenoate (n-C18:1) → AMP + Phosphatidylglycerol (dioctadec-11-enoyl, n-C18:1) + Diphosphate | cytosol | - | WP_085192700.1 | -
Lysophospholipase L2 (2-acylglycerophosphoethanolamine, n-C16:0) | 2-Acyl-sn-glycero-3-phosphoethanolamine (n-C16:0) + H2O → Sn-Glycero-3-phosphoethanolamine + H+ + Hexadecanoate (n-C16:0) | cytosol | 3.1.1.5 | WP_085190492.1 | -
Glycerophosphodiester phosphodiesterase (Glycerophosphoethanolamine) | Sn-Glycero-3-phosphoethanolamine + H2O → Ethanolamine + Glycerol 3-phosphate + H+ | cytosol | 3.1.4.46 | WP_085188588.1 or WP_085188707.1 | -
2-acyl-glycerophospho-ethanolamine acyltransferase (n-C16:0) | 2-Acyl-sn-glycero-3-phosphoethanolamine (n-C16:0) + ATP + Hexadecanoate (n-C16:0) → AMP + Phosphatidylethanolamine (dihexadecanoyl, n-C16:0) + Diphosphate | cytosol | 2.3.1.40 | WP_085192700.1 | -
2-acyl-glycerophospho-glycerol acyltransferase (n-C16:0) | 2-Acyl-sn-glycero-3-phosphoglycerol (n-C16:0) + ATP + Hexadecanoate (n-C16:0) → AMP + Phosphatidylglycerol (dihexadecanoyl, n-C16:0) + Diphosphate | cytosol | - | WP_085192700.1 | -
Lysophospholipase L2 (2-acylglycerophosphoethanolamine, n-C18:0) | 2-Acyl-sn-glycero-3-phosphoethanolamine (n-C18:0) + H2O → Sn-Glycero-3-phosphoethanolamine + H+ + Octadecanoate (n-C18:0) | cytosol | 3.1.1.5 | WP_085190492.1 | -
2-acyl-glycerophospho-ethanolamine acyltransferase (n-C18:0) | 2-Acyl-sn-glycero-3-phosphoethanolamine (n-C18:0) + ATP + Octadecanoate (n-C18:0) → AMP + Phosphatidylethanolamine (dioctadecanoyl, n-C18:0) + Diphosphate | cytosol | 2.3.1.40 | WP_085192700.1 | -
2-acyl-glycerophospho-glycerol acyltransferase (n-C18:0) | 2-Acyl-sn-glycero-3-phosphoglycerol (n-C18:0) + ATP + Octadecanoate (n-C18:0) → AMP + Phosphatidylglycerol (dioctadecanoyl, n-C18:0) + Diphosphate | cytosol | - | WP_085192700.1 | -
Lysophospholipase L2 (2-acylglycerophosphoglycerol, n-C12:0) | 2-Acyl-sn-glycero-3-phosphoglycerol (n-C12:0) + H2O → Dodecanoate (n-C12:0) + Glycerophosphoglycerol + H+ | cytosol | - | - | -
2-acyl-glycerophospho-ethanolamine acyltransferase (n-C12:0) | 2-Acyl-sn-glycero-3-phosphoethanolamine (n-C12:0) + ATP + Dodecanoate (n-C12:0) → AMP + Phosphatidylethanolamine (didodecanoyl, n-C12:0) + Diphosphate | cytosol | - | WP_085192700.1 | -
Glycerophosphodiester phosphodiesterase (Glycerophosphoglycerol) | Glycerophosphoglycerol + H2O → Glycerol + Glycerol 3-phosphate + H+ | cytosol | 3.1.4.46 | WP_085188588.1 | -
Lysophospholipase L2 (2-acylglycerophosphoglycerol, n-C14:0) | 2-Acyl-sn-glycero-3-phosphoglycerol (n-C14:0) + H2O → Glycerophosphoglycerol + H+ + Tetradecanoate (n-C14:0) | cytosol | - | - | -
2-acyl-glycerophospho-ethanolamine acyltransferase (n-C14:0) | 2-Acyl-sn-glycero-3-phosphoethanolamine (n-C14:0) + ATP + Tetradecanoate (n-C14:0) → AMP + Phosphatidylethanolamine (ditetradecanoyl, n-C14:0) + Diphosphate | cytosol | - | WP_085192700.1 | -
Lysophospholipase L2 (2-acylglycerophosphoglycerol, n-C16:0) | 2-Acyl-sn-glycero-3-phosphoglycerol (n-C16:0) + H2O → Glycerophosphoglycerol + H+ + Hexadecanoate (n-C16:0) | cytosol | - | - | -
Phosphatidate phosphatase (periplasmic, n-C12:0) | H2O + 1,2-didodecanoyl-sn-glycerol 3-phosphate → 1,2-Diacyl-sn-glycerol (didodecanoyl, n-C12:0) + Phosphate | periplasm | - | - | -
Phosphatidate phosphatase (periplasmic, n-C14:0) | H2O + 1,2-ditetradecanoyl-sn-glycerol 3-phosphate → 1,2-Diacyl-sn-glycerol (ditetradecanoyl, n-C14:0) + Phosphate | periplasm | - | - | -
Phosphatidate phosphatase (periplasmic, n-C18:0) | H2O + 1,2-dioctadecanoyl-sn-glycerol 3-phosphate → 1,2-Diacyl-sn-glycerol (dioctadecanoyl, n-C18:0) + Phosphate | periplasm | - | - | -
Phosphatidylglycerol phosphate phosphatase (periplasm, n-C16:0) | H2O + Phosphatidylglycerophosphate (dihexadecanoyl, n-C16:0) → Phosphatidylglycerol (dihexadecanoyl, n-C16:0) + Phosphate | periplasm | 3.1.3.27 | - | -
Phospholipase A1 (phosphatidylglycerol, n-C16:0) (periplasm) | H2O + Phosphatidylglycerol (dihexadecanoyl, n-C16:0) → 2-Acyl-sn-glycero-3-phosphoglycerol (n-C16:0) + H+ + Hexadecanoate (n-C16:0) | periplasm | - | - | -
Phospholipase A1 (phosphatidate, n-C14:1) (periplasm) | H2O + 1,2-ditetradec-7-enoyl-sn-glycerol 3-phosphate → 2-tetradec-7-enoyl-sn-glycerol 3-phosphate + Tetradecenoate (n-C14:1) | periplasm | 3.1.1.32 | - | -
Phospholipase A1 (phosphatidate, n-C16:1) (periplasm) | H2O + 1,2-dihexadec-9-enoyl-sn-glycerol 3-phosphate → 2-hexadec-9-enoyl-sn-glycerol 3-phosphate + Hexadecenoate (n-C16:1) | periplasm | - | - | -
Phospholipase A1 (phosphatidate, n-C18:1) (periplasm) | H2O + 1,2-dioctadec-11-enoyl-sn-glycerol 3-phosphate → 2-octadec-11-enoyl-sn-glycerol 3-phosphate + Octadecenoate (n-C18:1) | periplasm | - | - | -
Phospholipase A1 (phosphatidylethanolamine, n-C12:0) (periplasm) | H2O + Phosphatidylethanolamine (didodecanoyl, n-C12:0) → 2-Acyl-sn-glycero-3-phosphoethanolamine (n-C12:0) + Dodecanoate (n-C12:0) + H+ | periplasm | - | - | -
Phospholipase A1 (phosphatidylethanolamine, n-C14:0) (periplasm) | H2O + Phosphatidylethanolamine (ditetradecanoyl, n-C14:0) → 2-Acyl-sn-glycero-3-phosphoethanolamine (n-C14:0) + H+ + Tetradecanoate (n-C14:0) | periplasm | - | - | -
Phospholipase A1 (phosphatidylethanolamine, n-C14:1) (periplasm) | H2O + Phosphatidylethanolamine (ditetradec-7-enoyl, n-C14:1) → 2-Acyl-sn-glycero-3-phosphoethanolamine (n-C14:1) + H+ + Tetradecenoate (n-C14:1) | periplasm | - | - | -
Phospholipase A1 (phosphatidylethanolamine, n-C16:0) (periplasm) | H2O + Phosphatidylethanolamine (dihexadecanoyl, n-C16:0) → 2-Acyl-sn-glycero-3-phosphoethanolamine (n-C16:0) + H+ + Hexadecanoate (n-C16:0) | periplasm | 3.1.1.32 | - | -
Phospholipase A1 (phosphatidylethanolamine, n-C16:1) (periplasm) | H2O + Phosphatidylethanolamine (dihexadec-9enoyl, n-C16:1) → 2-Acyl-sn-glycero-3-phosphoethanolamine (n-C16:1) + H+ + Hexadecenoate (n-C16:1) | periplasm | - | - | -
Phospholipase A1 (phosphatidylethanolamine, n-C18:0) (periplasm) | H2O + Phosphatidylethanolamine (dioctadecanoyl, n-C18:0) → 2-Acyl-sn-glycero-3-phosphoethanolamine (n-C18:0) + H+ + Octadecanoate (n-C18:0) | periplasm | 3.1.1.32 | - | -
Phospholipase A1 (phosphatidylethanolamine, n-C18:1) (periplasm) | H2O + Phosphatidylethanolamine (dioctadec-11-enoyl, n-C18:1) → 2-Acyl-sn-glycero-3-phosphoethanolamine (n-C18:1) + H+ + Octadecenoate (n-C18:1) | periplasm | - | - | -
Phospholipase A1 (phosphatidylglycerol, n-C12:0) (periplasm) | H2O + Phosphatidylglycerol (didodecanoyl, n-C12:0) → 2-Acyl-sn-glycero-3-phosphoglycerol (n-C12:0) + Dodecanoate (n-C12:0) + H+ | periplasm | - | - | -
Phospholipase A1 (phosphatidylglycerol, n-C14:0) (periplasm) | H2O + Phosphatidylglycerol (ditetradecanoyl, n-C14:0) → 2-Acyl-sn-glycero-3-phosphoglycerol (n-C14:0) + H+ + Tetradecanoate (n-C14:0) | periplasm | - | - | -
Phospholipase A1 (phosphatidylglycerol, n-C14:1) (periplasm) | H2O + Phosphatidylglycerol (ditetradec-7-enoyl, n-C14:1) → 2-Acyl-sn-glycero-3-phosphoglycerol (n-C14:1) + H+ + Tetradecenoate (n-C14:1) | periplasm | - | - | -
Phospholipase A1 (phosphatidylglycerol, n-C16:1) (periplasm) | H2O + Phosphatidylglycerol (dihexadec-9-enoyl, n-C16:1) → 2-Acyl-sn-glycero-3-phosphoglycerol (n-C16:1) + H+ + Hexadecenoate (n-C16:1) | periplasm | - | - | -
Phospholipase A1 (phosphatidylglycerol, n-C18:0) (periplasm) | H2O + Phosphatidylglycerol (dioctadecanoyl, n-C18:0) → 2-Acyl-sn-glycero-3-phosphoglycerol (n-C18:0) + H+ + Octadecanoate (n-C18:0) | periplasm | - | - | -
Phospholipase A1 (phosphatidylglycerol, n-C18:1) (periplasm) | H2O + Phosphatidylglycerol (dioctadec-11-enoyl, n-C18:1) → 2-Acyl-sn-glycero-3-phosphoglycerol (n-C18:1) + H+ + Octadecenoate (n-C18:1) | periplasm | - | - | -
Sulfite reductase | 5 H+ + 3 NADH + Sulfite → 3 H2O + Hydrogen sulfide + 3 NAD+ | cytosol | - | - | -
CDP-Diacylglycerol pyrophostatase (C16:0, C19:0) | H2O + Cdp diacylglycerol (C16:0, C19:0) → CMP + 2 H+ + 1,2-sn-glycerol 3-phosphate | cytosol | - | - | -
CDP-diacylglycerol synthetase (C16:0, C19:0) | CTP + H+ + 1,2-sn-glycerol 3-phosphate → Diphosphate + Cdp diacylglycerol (C16:0, C19:0) | cytosol | - | WP_085191118.1 | -
CDAPPA190 | H2O + Cdp diacylglycerol (C19:0, C19:0) → CMP + 2 H+ + 1,2-sn-glycerol 3-phosphate | cytosol | - | - | -
DASYN190190 | CTP + H+ + 1,2-sn-glycerol 3-phosphate → Diphosphate + Cdp diacylglycerol (C19:0, C19:0) | cytosol | - | WP_085191118.1 | -

Genes: WP_085192700.1, WP_085188993.1, WP_085189723.1, WP_085191219.1, WP_085192195.1, WP_085190847.1, WP_085190082.1, WP_085192197.1, WP_085191040.1, WP_085191118.1, WP_085189725.1, WP_085187072.1, WP_085192144.1, WP_099050163.1, WP_085188588.1, WP_085188707.1, WP_085190492.1, WP_085190998.1, WP_085192849.1, WP_085189608.1, WP_085189606.1

Subsystem: Glycerophospholipid metabolism